Organism: Thermomonospora curvata DSM 43183, genome GCF_000024385.1 (Actinomycetota); 9 of 12 orthologous groups of one pathway present.

- AtpA, FoF1-type ATP synthase, alpha subunit (COG0056; EC 7.1.2.2): TCUR_RS19270 (WP_012854231.1, 546 aa)
- AtpD, FoF1-type ATP synthase, beta subunit (COG0055; EC 7.1.2.2): TCUR_RS19260 (WP_012854229.1, 476 aa)
- AtpG, FoF1-type ATP synthase, gamma subunit (COG0224; EC 7.1.2.2): TCUR_RS19265 (WP_012854230.1, 300 aa)
- AtpH, FoF1-type ATP synthase, delta subunit (COG0712; EC 7.1.2.2): TCUR_RS19275 (WP_012854232.1, 275 aa)
- AtpC, FoF1-type ATP synthase, epsilon subunit (COG0355; EC 7.1.2.2): TCUR_RS19255 (WP_012854228.1, 131 aa)
- AtpB, FoF1-type ATP synthase, membrane subunit a (COG0356; EC 7.1.2.2): TCUR_RS19290 (WP_012854235.1, 267 aa)
- AtpF, FoF1-type ATP synthase, membrane subunit b or b' (COG0711; EC 7.1.2.2): TCUR_RS19280 (WP_217265547.1, 178 aa)
- AtpE, FoF1-type ATP synthase, membrane subunit c/Archaeal/vacuolar-type H+-ATPase, subunit K (COG0636; EC 7.1.2.2): TCUR_RS19285 (WP_012854234.1, 73 aa)
- AtpZ, FoF1-type ATP synthase AtpZ/Atp1/AtpQ subunit, putative Ca2+/Mg2+ transporter (COG5336; EC 7.1.2.2): TCUR_RS19295 (WP_041442377.1, 80 aa)
Not found in this genome: AtpI (COG3312), Atp1 (COG5756), AtpR (COG5757)

Pathway or system: FoF1-type ATP synthase.
